salicortin biosynthesis in Hypericibacter adhaerens
Subsystem of Hypericibacter-adhaerens (paromita98/RECONSTRUCTION-OF-GENOME-SCALE-METABOLIC-MODEL), a genome-scale metabolic model of Hypericibacter adhaerens. It holds 8 reactions and 1 gene.

- NAD + Phenylcarbinol <=> H+ + NADH + Benzaldehyde in the cytosol. Aromatic alcohol:NAD+ oxidoreductase (EC 1.1.1.90), no gene assigned.
- H+ + NADH + Cyclohexanone <=> NAD + Hexalin in the cytosol. cyclohexanol:NAD+ oxidoreductase (EC 1.1.1.90), no gene assigned.
- NAD + 2-phenylethanol <=> H+ + NADH + alpha-Tolualdehyde in the cytosol. Phenylethylalcohol:NAD+ oxidoreductase (EC 1.1.1.1), encoded by NZ_CP042582_1_1403109_1404215.
- NAD + Tyrosol <=> H+ + NADH + 4-Hydroxyphenylacetaldehyde in the cytosol. 4-Hydroxyphenylethanol:NAD+ oxidoreductase (EC 1.1.1.1), encoded by NZ_CP042582_1_1403109_1404215.
- NAD + p-Cumic alcohol <=> H+ + NADH + Cuminaldehyde in the cytosol. p-Cumic alcohol:NAD+ oxidoreductase (EC 1.1.1.90), no gene assigned.
- NAD + 4-Tolylcarbinol <=> H+ + NADH + p-Tolualdehyde in the cytosol. 4-Methylbenzyl alcohol:NAD+ oxidoreductase (EC 1.1.1.90), no gene assigned.
- NAD + 3-methylbenzylalcohol <=> H+ + NADH + m-Tolualdehyde in the cytosol. Benzyl alcohol dehydrogenase (EC 1.1.1.90), no gene assigned.
- NAD + 2-Methylbenzyl alcohol <=> H+ + NADH + o-Tolualdehyde in the cytosol. rxn03650 (EC 1.1.1.90), no gene assigned.